One carbon pool by folate in Legionella sainthelensi
Subsystem of 28087.13 (emmamglass/ProbioticsAndWomensHealth), a genome-scale metabolic model of Legionella sainthelensi. It holds 12 reactions and 10 genes.
The model file names no subsystems; reactions are grouped by the subsystem or pathway that their identifiers have in BiGG, VMH, KEGG or MetaCyc, so a group may be only a fragment of its pathway.
Identifiers like exm:U719_10860 are KEGG genes, often of other species, which seem to stand in for this genome's matching genes.

reaction | equation | compartment | EC | gene rule | PMID
10-Formyltetrahydrofolate:L-methionyl-tRNA N-formyltransferase | L-Methionyl-tRNA + 10-Formyltetrahydrofolate ⇌ N-Formylmethionyl-tRNA + H+ + Tetrahydrofolate | cytosol | 2.1.2.9 | exm:U719_10860 or ean:Eab7_1776 or lsh:CAB17_07385 | -
N2-Formyl-N1-(5-phospho-D-ribosyl)glycinamide formyltransferase | N-Formyl-GAR + 2 H+ + Tetrahydrofolate ⇌ 5-10-Methenyltetrahydrofolate + GAR + H2O | cytosol | 2.1.2.2 | lsh:CAB17_03200 | -
Methenyltetrahydrofolate Cyclohydrolase | H+ + 10-Formyltetrahydrofolate ⇌ H2O + 5-10-Methenyltetrahydrofolate | cytosol | 3.5.4.9 | lsh:CAB17_09995 | -
Methylenetetrahydrofolate Dehydrogenase (Nadp+) | NADPH + 5-10-Methenyltetrahydrofolate ⇌ NADP + 5-10-Methylenetetrahydrofolate | cytosol | 1.5.1.5 | lsh:CAB17_09995 | -
5,6,7,8-Tetrahydrofolate:Nadp+ Oxidoreductase | Folate + 2 NADPH + 2 H+ ⇌ 2 NADP + Tetrahydrofolate | cytosol | 1.5.1.3 | lsh:CAB17_06500 or this:HZT40_08735 | -
5,6,7,8-tetrahydrofolate:NADP+ oxidoreductase | NADP + Tetrahydrofolate ⇌ NADPH + H+ + Dihydrofolate | cytosol | 1.5.1.3 | lsh:CAB17_06500 or this:HZT40_08735 | -
Dihydrofolate:NAD+ oxidoreductase | NAD + Dihydrofolate ⇌ NADH + H+ + Folate | cytosol | 1.5.1.3 | lsh:CAB17_06500 or this:HZT40_08735 | -
5,6,7,8-Tetrahydrofolate:NAD+ oxidoreductase | 2 NAD + Tetrahydrofolate ⇌ 2 NADH + 2 H+ + Folate | cytosol | 1.5.1.3 | lsh:CAB17_06500 or this:HZT40_08735 | -
Dihydrofolate:NADP+ oxidoreductase | NADP + Dihydrofolate ⇌ NADPH + H+ + Folate | cytosol | 1.5.1.3 | lsh:CAB17_06500 or this:HZT40_08735 | -
5,6,7,8-Tetrahydrofolate:NAD+ oxidoreductase | NADH + H+ + Dihydrofolate ⇌ NAD + Tetrahydrofolate | cytosol | 1.5.1.3 | lsh:CAB17_06500 or this:HZT40_08735 | -
5-Formyltetrahydrofolate Cyclo-Ligase | 5-Formyltetrahydrofolate + ATP → ADP + Phosphate + 5-10-Methenyltetrahydrofolate | cytosol | 6.3.3.2 | lsh:CAB17_00465 or lpil:LIP_0154 | -
RXN-6321 | H+ + 5-Formyltetrahydrofolate → H2O + 5-10-Methenyltetrahydrofolate | cytosol | 2.1.2.10 | lsh:CAB17_03255 | -

Genes: lsh:CAB17_03200, exm:U719_10860, ean:Eab7_1776, lsh:CAB17_07385, lsh:CAB17_00465, lpil:LIP_0154, lsh:CAB17_06500, this:HZT40_08735, lsh:CAB17_09995, lsh:CAB17_03255